A KEGG organism pathway
Organism: Candidatus Nitrospira allomarina (Prokaryotes > Bacteria > Nitrospirota > Nitrospira)
Genes are placed on KEGG's reference pathway by orthology. The organism may not use every step.

Reactions
- Anthraniloyl-CoA => 2-Methylquinolin-4-ol. Anthraniloyl-CoA + 2 Malonyl-CoA <=> 2-Methylquinolin-4-ol + 3 CO2 + 3 CoA (R12049, EC 2.3.1.-). Catalysed by acyl carrier protein: acpP (PP769_06775), PP769_17040.
- Phosphoenolpyruvate <=> 3-Phosphonopyruvate (R00661, EC 5.4.2.9). Catalysed by phosphoenolpyruvate phosphomutase: aepX (PP769_10810).

Name of this pathway: Biosynthesis of various antibiotics - Candidatus Nitrospira allomarina
KEGG pathway nall00998
Class: Metabolism > Biosynthesis of other secondary metabolites
